AGORA2 Bacteroides uniformis ERR2230139: Drug metabolism
Organism: Bacteroides uniformis ERR2230139
6 reactions.

reaction | equation | compartment | EC | gene rule | PMID
H+/K+ Gastric/Non-Gastric P-ATPase And ABC ATPase, periplasmatic | ATP [cytosol] + H2O [cytosol] + potassium [periplasm] → ADP [cytosol] + H+ [periplasm] + potassium [cytosol] + phosphate [cytosol] | several | 3.6.3.10, 3.6.3.12 | - | -
Beta-2-1 fructan degradation, extracellular, periplasmatic | 2 H2O + Kestose (2 fru, 1 glc inulin-type fructo-oligosaccharide) → 2 D-Fructose + D-glucose | periplasm | - | - | -
Beta-2-1 fructan degradation, extracellular, periplasmatic | 4 H2O + Kestopentaose (4 fru, 1 glc inulin-type fructo-oligosaccharide) → 4 D-Fructose + D-glucose | periplasm | - | - | -
Beta-2-1 fructan degradation, extracellular, periplasmatic | 3 H2O + Kestotetraose (3 fru, 1 glc inulin-type fructo-oligosaccharide) → 3 D-Fructose + D-glucose | periplasm | - | - | -
Xylan degradation, assumed extracellular, periplasmatic | 527 H2O + Oat spelt xylan → 528 aldehydo-D-xylose | periplasm | - | - | -
Xyluglucan degradation, gut microbiota specific, periplasmatic | 1133 H2O + Xyloglucan → 6 L-arabinose + 60 L-fucose + 108 D-Galactose + 600 D-glucose + 360 aldehydo-D-xylose | periplasm | - | - | -